A KEGG organism pathway
Organism: Callithrix jacchus (white-tufted-ear marmoset) (Eukaryotes > Animals > Mammals > Primates)
Projected from a reference pathway through KEGG orthologs, so not all of it need apply to this organism.

[Interactions and regulation (reference wiring, genes placed by orthology)]
  KRAS activates PIK3CB group (PIK3CB, PIK3CD, PIK3CA, PIK3R1, PIK3R2, PIK3R3), BRAF/RAF1/ARAF and RALGDS.
  BRAF/RAF1/ARAF activates MAP2K1 by phosphorylation.
  MAP2K1 activates MAPK1/MAPK3 and MAPK9/MAPK10/MAPK8 by phosphorylation.
  RALGDS activates RALA/RALB.
  RALA/RALB activates RALBP1 and PLD2/PLD1.
  PLD2/PLD1 activates Phosphatidate.
  RALBP1 inhibits RAC1 group (RAC1, CDC42, RAC2, RAC3, 100895294 [RAC1]).
  Phosphatidylinositol-3,4,5-trisphosphate activates PIK3CB group, ARHGEF6 and AKT2/AKT3/AKT1.
  ARHGEF6 activates RAC2 group (RAC1, RAC2, RAC3, 100895294 [RAC1]).
  RAC2 group activates NFKB1/RELA.
  AKT2/AKT3/AKT1 activates IKBKB/IKBKG by phosphorylation.
  AKT2/AKT3/AKT1 inhibits BAD and CASP9 by phosphorylation.
  BAD inhibits BCL2L1.
  IKBKB/IKBKG activates NFKB1/RELA.
  TGFA activates EGFR.
  EGFR binds ERBB2.
  EGF activates EGFR.
  The complex of ERBB2 + EGFR activates JAK1.
  The complex of ERBB2 + EGFR acts indirectly on PIK3CB group.
  PIK3CB group activates Phosphatidylinositol-3,4,5-trisphosphate.
  AKT2/AKT3/AKT1 activates BCL2L1.
  AKT2/AKT3/AKT1 acts indirectly on NFKB1/RELA.
  AKT2/AKT3/AKT1 activates MTOR by phosphorylation.
  MTOR activates RPS6KB2/RPS6KB1.
  NFKB1/RELA induces expression of VEGFA.
  JAK1 activates STAT3 and STAT1 by phosphorylation.
  STAT1 induces expression of VEGFA.
  STAT3 induces expression of VEGFA.
  CDKN2A dissociates from CDK4/CDK6 (missing interaction).
  CDK4/CDK6 binds CCND1/100399312 [CCND1].
  TP53 has lost its interaction with CDKN1A, GADD45A/GADD45G/GADD45B, BAX, BAK1, DDB2 and POLK.
  The complex of CDK4/CDK6 + CCND1/100399312 [CCND1] phosphorylates RB1.
  RB1 dissociates from E2F1/E2F2/E2F3.
  TGFB1/TGFB2/TGFB3 activates the complex of TGFBR1 + TGFBR2.
  The complex of TGFBR1 + TGFBR2 activates SMAD2/SMAD3 by phosphorylation.
  SMAD2/SMAD3 binds SMAD4.
  TGFBR1 binds TGFBR2.
  BRCA2 binds RAD51.

[Genes]
  PIK3CB (100391655): phosphatidylinositol 4,5-bisphosphate 3-kinase catalytic subunit beta isoform isoform X2 [K00922; EC 2.7.1.153]
  PIK3CD (100398849): phosphatidylinositol 4,5-bisphosphate 3-kinase catalytic subunit delta isoform isoform X1 [K00922; EC 2.7.1.153]
  PIK3CA (100403494): phosphatidylinositol 4,5-bisphosphate 3-kinase catalytic subunit alpha isoform [K00922; EC 2.7.1.153]
  PLD2 (100391217): phospholipase D2 isoform X1 [K01115; EC 3.1.4.4]
  PLD1 (100397093): phospholipase D1 isoform X1 [K01115; EC 3.1.4.4]
  CDK4 (100408304): cyclin-dependent kinase 4 [K02089; EC 2.7.11.22]
  CDK6 (100385604): cyclin-dependent kinase 6 isoform X1 [K02091; EC 2.7.11.22]
  BAD (100412880): bcl2-associated agonist of cell death isoform X2 [K02158]
  BAX (100391322): apoptosis regulator BAX isoform X1 [K02159]
  NFKB1 (100415321): nuclear factor NF-kappa-B p105 subunit isoform X1 [K02580]
  PIK3R1 (100392639): phosphatidylinositol 3-kinase regulatory subunit alpha isoform X2 [K02649]
  PIK3R2 (100406689): phosphatidylinositol 3-kinase regulatory subunit beta [K02649]
  PIK3R3 (100414659): phosphatidylinositol 3-kinase regulatory subunit gamma isoform X2 [K02649]
  POLK (100403269): DNA polymerase kappa isoform X1 [K03511; EC 2.7.7.7]
  EGF (100388651): pro-epidermal growth factor isoform X1 [K04357]
  EGFR (100412158): epidermal growth factor receptor isoform X1 [K04361; EC 2.7.10.1]
  BRAF (100403091): serine/threonine-protein kinase B-raf isoform X2 [K04365; EC 2.7.11.1]
  RAF1 (100415300): RAF proto-oncogene serine/threonine-protein kinase isoform X1 [K04366; EC 2.7.11.1]
  MAP2K1 (100387394): dual specificity mitogen-activated protein kinase kinase 1 isoform X1 [K04368; EC 2.7.12.2]
  MAPK1 (100400700): mitogen-activated protein kinase 1 [K04371; EC 2.7.11.24]
  MAPK3 (100404815): mitogen-activated protein kinase 3 [K04371; EC 2.7.11.24]
  TGFBR2 (100404359): TGF-beta receptor type-2 isoform X1 [K04388; EC 2.7.11.30]
  RAC1 (100404109): ras-related C3 botulinum toxin substrate 1 isoform X1 [K04392]
  100895294: LOW QUALITY PROTEIN: ras-related C3 botulinum toxin substrate 1-like [K04392]
  CDC42 (100404291): cell division control protein 42 homolog isoform X1 [K04393]
  CASP9 (100409028): caspase-9 isoform X3 [K04399; EC 3.4.22.62]
  GADD45A (100394399): growth arrest and DNA damage-inducible protein GADD45 alpha isoform X1 [K04402]
  GADD45G (100405303): growth arrest and DNA damage-inducible protein GADD45 gamma [K04402]
  GADD45B (100412572): growth arrest and DNA damage-inducible protein GADD45 beta [K04402]
  MAPK9 (100387686): mitogen-activated protein kinase 9 isoform X1 [K04440; EC 2.7.11.24]
  MAPK10 (100390109): mitogen-activated protein kinase 10 isoform X7 [K04440; EC 2.7.11.24]
  MAPK8 (100392721): mitogen-activated protein kinase 8 isoform X1 [K04440; EC 2.7.11.24]
  TP53 (100415710): cellular tumor antigen p53 isoform X1 [K04451]
  AKT2 (100388080): RAC-beta serine/threonine-protein kinase isoform X1 [K04456; EC 2.7.11.1]
  AKT3 (100399039): RAC-gamma serine/threonine-protein kinase isoform X6 [K04456; EC 2.7.11.1]
  AKT1 (100404447): RAC-alpha serine/threonine-protein kinase isoform X1 [K04456; EC 2.7.11.1]
  RAD51 (100411922): DNA repair protein RAD51 homolog 1 isoform X1 [K04482]
  SMAD2 (100396826): mothers against decapentaplegic homolog 2 isoform X1 [K04500]
  SMAD4 (100409302): mothers against decapentaplegic homolog 4 isoform X1 [K04501]
  100399312: G1/S-specific cyclin-D1-like [K04503]
  CCND1 (103796419): G1/S-specific cyclin-D1 [K04503]
  BCL2L1 (100401978): bcl-2-like protein 1 [K04570]
  TGFBR1 (100389596): TGF-beta receptor type-1 isoform X2 [K04674; EC 2.7.11.30]
  RPS6KB2 (100397180): ribosomal protein S6 kinase beta-2 [K04688; EC 2.7.11.1]
  RPS6KB1 (100409247): ribosomal protein S6 kinase beta-1 isoform X3 [K04688; EC 2.7.11.1]
  STAT3 (100389282): signal transducer and activator of transcription 3 isoform X1 [K04692]
  RELA (100388493): transcription factor p65 isoform X1 [K04735]
  ERBB2 (100391332): receptor tyrosine-protein kinase erbB-2 isoform X1 [K05083; EC 2.7.10.1]
  VEGFA (100389629): vascular endothelial growth factor A isoform X1 [K05448]
  ARHGEF6 (100390616): rho guanine nucleotide exchange factor 6 isoform X5 [K05729]
  RB1 (100397928): retinoblastoma-associated protein isoform X1 [K06618]
  E2F3 (100390235): transcription factor E2F3 isoform X4 [K06620]
  CDKN2A (100394189): cyclin-dependent kinase inhibitor 2A isoform X1 [K06621]
  CDKN1A (100894215): cyclin-dependent kinase inhibitor 1 [K06625]
  MTOR (100406608): serine/threonine-protein kinase mTOR [K07203; EC 2.7.11.1]
  IKBKB (100393096): inhibitor of nuclear factor kappa-B kinase subunit beta isoform X2 [K07209; EC 2.7.11.10]
  IKBKG (100390258): NF-kappa-B essential modulator isoform X1 [K07210]
  KRAS (118144179): GTPase KRas isoform X2 [K07827]
  RALA (100398374): ras-related protein Ral-A [K07834]
  RALB (100409022): ras-related protein Ral-B [K07835]
  RAC2 (100395636): ras-related C3 botulinum toxin substrate 2 [K07860]
  RAC3 (100400756): ras-related C3 botulinum toxin substrate 3 isoform X1 [K07861]
  RALGDS (100409316): ral guanine nucleotide dissociation stimulator isoform X2 [K08732]
  RALBP1 (100390070): ralA-binding protein 1 [K08773]
  TGFA (100402888): protransforming growth factor alpha isoform X1 [K08774]
  BRCA2 (100397509): breast cancer type 2 susceptibility protein isoform X3 [K08775]
  ARAF (100387961): serine/threonine-protein kinase A-Raf isoform X1 [K08845; EC 2.7.11.1]
  E2F2 (100414776): transcription factor E2F2 [K09389]
  DDB2 (100390419): DNA damage-binding protein 2 isoform X1 [K10140]
  JAK1 (100385835): tyrosine-protein kinase JAK1 isoform X1 [K11217; EC 2.7.10.2]
  STAT1 (100401630): signal transducer and activator of transcription 1-alpha/beta [K11220]
  TGFB1 (100401979): transforming growth factor beta-1 proprotein isoform X2 [K13375]
  TGFB2 (100390586): transforming growth factor beta-2 proprotein isoform X2 [K13376]
  TGFB3 (100392463): transforming growth factor beta-3 proprotein isoform X1 [K13377]
  BAK1 (100387945): bcl-2 homologous antagonist/killer [K14021]
  E2F1 (100414261): transcription factor E2F1 [K17454]
  SMAD3 (100393808): mothers against decapentaplegic homolog 3 isoform X2 [K23605]

Name of this pathway: Pancreatic cancer - Callithrix jacchus (white-tufted-ear marmoset)
KEGG pathway cjc05212
Class: Human Diseases > Cancer: specific types
